Pathway: Polycomb repressive complex - Xiphias gladius (swordfish)
KEGG pathway xgl03083
Organism: Xiphias gladius (swordfish) (Eukaryotes > Animals > Fishes > other Teleostei)
Genes are placed on KEGG's reference pathway by orthology. The organism may not use every step.
Class: Genetic Information Processing > Chromosome

Genes:
* ezh1 (120785995): histone-lysine N-methyltransferase EZH1 isoform X1 [K17451; EC 2.1.1.356]
* ezh2 (120789563): histone-lysine N-methyltransferase EZH2 [K11430; EC 2.1.1.356]
* eed (120798334): polycomb protein eed [K11462]
* 120785910: polycomb protein suz12-B-like [K11463]
* suz12b (120799733): polycomb protein suz12-B [K11463]
* rbbp4 (120786522): histone-binding protein RBBP4 isoform X1 [K10752]
* 120788386: histone-binding protein RBBP7 [K10752]
* 120795035: histone-binding protein RBBP4 [K10752]
* phf1 (120784638): PHD finger protein 1 isoform X1 [K11467]
* mtf2 (120799295): metal-response element-binding transcription factor 2 isoform X1 [K11485]
* phf19 (120787515): PHD finger protein 19 [K11486]
* lcor (120800733): ligand-dependent corepressor [K26260]
* aebp2 (120803023): zinc finger protein AEBP2 [K17452]
* 120793298: zinc finger protein aebp2-like isoform X1 [K17452]
* jarid2b (120786929): protein Jumonji isoform X1 [K11478]
* bap1 (120807151): ubiquitin carboxyl-terminal hydrolase BAP1 isoform X1 [K08588; EC 3.4.19.12]
* asxl1 (120803760): putative Polycomb group protein ASXL1 [K11471]
* asxl2 (120795234): putative Polycomb group protein ASXL2 isoform X1 [K11471]
* ogt.1 (120785102): UDP-N-acetylglucosamine--peptide N-acetylglucosaminyltransferase 110 kDa subunit isoform X1 [K09667; EC 2.4.1.255]
* hcfc1b (120804067): host cell factor 1b isoform X1 [K14966]
* hcfc1a (120783327): host cell factor 1a isoform X1 [K14966]
* yy1b (120789400): transcriptional repressor protein YY1b isoform X1 [K09201]
* yy1a (120795312): transcriptional repressor protein YY1a [K09201]
* 120798286: methyl-CpG-binding domain protein 5-like [K23219]
* 120803827: proline-rich protein 36-like [K26585]
* 120794576: forkhead box protein K2-like [K09404]
* foxk1 (120800887): forkhead box protein K1 isoform X1 [K09404]
* foxk2b (120806729): forkhead box protein K2 [K09404]
* rnf2 (120798703): E3 ubiquitin-protein ligase RING2 isoform X1 [K10695; EC 2.3.2.27]
* 120786474: E3 ubiquitin-protein ligase RING2-A-like [K10695; EC 2.3.2.27]
* 120800417: polycomb group RING finger protein 2-like [K11460]
* bmi1a (120789836): polycomb complex protein BMI-1-A [K11459]
* cbx2 (120788487): chromobox protein homolog 2 [K11451]
* 120794587: LOW QUALITY PROTEIN: chromobox protein homolog 2-like [K11451]
* cbx4 (120784604): E3 SUMO-protein ligase CBX4 [K11452; EC 2.3.2.-]
* 120800275: E3 SUMO-protein ligase CBX4-like [K11452; EC 2.3.2.-]
* cbx7a (120788257): chromobox homolog 7a isoform X1 [K11454]
* cbx7b (120794831): chromobox protein homolog 7 [K11454]
* cbx8a (120784609): chromobox protein homolog 8a [K11455]
* cbx8b (120799608): chromobox protein homolog 8b [K11455]
* 120786677: LOW QUALITY PROTEIN: polyhomeotic-like protein 1 [K11456]
* phc1 (120784063): polyhomeotic-like protein 1 [K11456]
* phc2b (120783305): polyhomeotic-like protein 2b [K11457]
* phc2a (120804341): polyhomeotic-like protein 2 isoform X1 [K11457]
* phc3a (120799126): polyhomeotic-like protein 3 isoform X1 [K11458]
* phc3b (120790029): LOW QUALITY PROTEIN: polyhomeotic-like protein 3 [K11458]
* 120791379: sex comb on midleg-like protein 2 isoform X1 [K11465]
* scml2 (120788079): polycomb protein SCMH1 [K11465]
* 120783981: polycomb protein SCMH1 isoform X1 [K11461]
* sfmbt2 (120801403): scm-like with four MBT domains protein 2 [K26269]
* sfmbt1 (120783299): scm-like with four MBT domains protein 1 isoform X1 [K26269]
* aurkb (120785344): aurora kinase B [K11479; EC 2.7.11.1]
* 120796793: ubiquitin-conjugating enzyme E2 D4-like [K06689; EC 2.3.2.23]
* 120785197: ubiquitin-conjugating enzyme E2 2-like [K06689; EC 2.3.2.23]
* ube2d2 (120785240): ubiquitin-conjugating enzyme E2 D2 [K06689; EC 2.3.2.23]
* ube2d4 (120805302): ubiquitin-conjugating enzyme E2 D4 isoform X1 [K06689; EC 2.3.2.23]
* ube2d1b (120794409): ubiquitin-conjugating enzyme E2 D1b isoform X1 [K06689; EC 2.3.2.23]
* 120795366: ubiquitin-conjugating enzyme E2 D2-like [K06689; EC 2.3.2.23]
* usp45 (120784828): ubiquitin carboxyl-terminal hydrolase 45 isoform X1 [K11844; EC 3.4.19.12]
* usp16 (120791669): ubiquitin carboxyl-terminal hydrolase 16 isoform X1 [K11844; EC 3.4.19.12]
* rybpb (120807527): RING1 and YY1-binding protein B [K11469]
* 120793004: YY1-associated factor 2-like isoform X1 [K11468]
* yaf2 (120801451): YY1-associated factor 2 [K11468]
* pcgf1 (120784958): polycomb group RING finger protein 1 isoform X1 [K11487]
* kdm2ab (120785238): lysine-specific demethylase 2A isoform X1 [K10276; EC 1.14.11.27]
* kdm2ba (120805096): lysine (K)-specific demethylase 2Ba isoform X1 [K10276; EC 1.14.11.27]
* kdm2aa (120799999): lysine (K)-specific demethylase 2Aa isoform X1 [K10276; EC 1.14.11.27]
* kdm2bb (120805980): lysine-specific demethylase 2B isoform X1 [K10276; EC 1.14.11.27]
* 120798355: BCL-6 corepressor-like [K23215]
* bcor (120801328): BCL-6 corepressor isoform X1 [K23215]
* bcorl1 (120785296): BCL-6 corepressor-like protein 1 isoform X1 [K26199]
* skp1 (120803142): S-phase kinase-associated protein 1 [K03094]
* usp7 (120783228): ubiquitin carboxyl-terminal hydrolase 7 isoform X1 [K11838; EC 3.4.19.12]
* 120785461: polycomb group RING finger protein 3 isoform X1 [K11488]
* pcgf5b (120796660): polycomb group RING finger protein 5-B [K11489]
* csnk2b (120786761): casein kinase II subunit beta [K03115]
* 120783906: casein kinase II subunit beta [K03115]
* auts2a (120802719): autism susceptibility gene 2 protein [K23214]
* fbrs (120794203): autism susceptibility gene 2 protein homolog isoform X1 [K26253]
* fbrsl1 (120805118): autism susceptibility gene 2 protein isoform X1 [K26254]
* dcaf7 (120785463): DDB1- and CUL4-associated factor 7 [K11805]
* tex10 (120784314): testis-expressed protein 10 homolog [K14827]
* crebbpa (120799899): CREB-binding protein isoform X1 [K04498; EC 2.3.1.48]
* ep300b (120788269): histone acetyltransferase p300 isoform X1 [K04498; EC 2.3.1.48]
* 120794208: histone acetyltransferase p300-like isoform X1 [K04498; EC 2.3.1.48]
* crebbpb (120783384): CREB binding protein b isoform X1 [K04498; EC 2.3.1.48]
* pcgf6 (120796103): polycomb group RING finger protein 6 [K11470]
* 120788570: transcription factor E2F3-like [K09390]
* e2f6 (120789298): transcription factor E2F6 isoform X1 [K09390]
* 120801765: transcription factor Dp-1-like [K04683]
* max (120789036): protein max isoform X1 [K04453]
* 120795423: protein max-like isoform X1 [K04453]
* magl (120788760): MAX gene-associated protein isoform X1 [K23399]
* mgaa (120795064): MAX dimerization protein MGA a isoform X1 [K23399]
* l3mbtl1b (120784427): lethal(3)malignant brain tumor-like protein 4 isoform X1 [K24387]
* l3mbtl1 (120804353): lethal(3)malignant brain tumor-like protein 1 [K24387]
* l3mbtl2 (120794209): lethal(3)malignant brain tumor-like protein 2 isoform X1 [K24387]
* 120789935: lethal(3)malignant brain tumor-like protein 4 [K24387]
* cbx3a (120785915): chromobox protein homolog 3a isoform X1 [K11586]
* cbx3b (120783560): chromobox protein homolog 3b [K11586]
* 120787495: WD repeat-containing protein 5-like [K14963]
* wdr5 (120806871): WD repeat-containing protein 5 [K14963]
* hdac1 (120786688): histone deacetylase 1 isoform X1 [K06067; EC 3.5.1.98]
* 120789162: histone deacetylase 2 [K06067; EC 3.5.1.98]
* 120795513: probable histone deacetylase 1-B isoform X1 [K06067; EC 3.5.1.98]
